A KEGG organism pathway
Organism: Carnobacterium inhibens (Prokaryotes > Bacteria > Bacilli > Carnobacterium)
The steps and any description are KEGG's general ones. This genome's genes are matched to them by orthology.

## Reaction sequence 1
Step 1: Tetrahydrofolate <=> 5,10-Methylenetetrahydrofolate. 5,10-Methylenetetrahydrofolate + Glycine + H2O <=> Tetrahydrofolate + L-Serine (R00945, EC 2.1.2.1). Catalysed by glycine hydroxymethyltransferase: Q783_07805.
Step 2: 5,10-Methylenetetrahydrofolate <=> 5,10-Methenyltetrahydrofolate. 5,10-Methylenetetrahydrofolate + NADP+ <=> 5,10-Methenyltetrahydrofolate + NADPH (R01220, EC 1.5.1.5). Catalysed by methylenetetrahydrofolate dehydrogenase (NADP+) / methenyltetrahydrofolate cyclohydrolase: Q783_02880.
Step 3: 5,10-Methenyltetrahydrofolate <=> 10-Formyltetrahydrofolate. 5,10-Methenyltetrahydrofolate + H2O <=> 10-Formyltetrahydrofolate + H+ (R01655, EC 3.5.4.9). Catalysed by methylenetetrahydrofolate dehydrogenase (NADP+) / methenyltetrahydrofolate cyclohydrolase: Q783_02880; methenyltetrahydrofolate cyclohydrolase: Q783_08735.
Step 4: 10-Formyltetrahydrofolate <=> Tetrahydrofolate. Tetrahydrofolate + Formate + ATP <=> ADP + Orthophosphate + 10-Formyltetrahydrofolate (R00943, EC 6.3.4.3). Catalysed by formate--tetrahydrofolate ligase: Q783_08740.

## Further reactions
- Tetrahydrofolate <=> 5,10-Methylenetetrahydrofolate. [Protein]-S8-aminomethyldihydrolipoyllysine + Tetrahydrofolate <=> Dihydrolipoylprotein + 5,10-Methylenetetrahydrofolate + Ammonia (R04125, EC 2.1.2.10). Catalysed by glycine cleavage system T protein (aminomethyltransferase): Q783_08105.
- 5,10-Methylenetetrahydrofolate <=> Dihydrofolate. dUMP + 5,10-Methylenetetrahydrofolate <=> Dihydrofolate + dTMP (R02101, EC 2.1.1.45). Catalysed by thymidylate synthase: Q783_04785.
- Dihydrofolate <=> Tetrahydrofolate. Tetrahydrofolate + NAD+ <=> Dihydrofolate + NADH + H+ (R00936, EC 1.5.1.3). Catalysed by dihydrofolate reductase: Q783_04790.
- Dihydrofolate <=> Tetrahydrofolate. Tetrahydrofolate + NADP+ <=> Dihydrofolate + NADPH + H+ (R00939, EC 1.5.1.3). Catalysed by dihydrofolate reductase: Q783_04790.
- 5,10-Methenyltetrahydrofolate => Folinic acid. Folinic acid <=> 5,10-Methenyltetrahydrofolate + H2O (R02300, EC 2.1.2.10). Catalysed by glycine cleavage system T protein (aminomethyltransferase): Q783_08105.
- Folinic acid => 5,10-Methenyltetrahydrofolate. ATP + Folinic acid + H+ <=> ADP + Orthophosphate + 5,10-Methenyltetrahydrofolate (R02301, EC 6.3.3.2). Catalysed by 5-formyltetrahydrofolate cyclo-ligase: Q783_08730.
- 5,10-Methenyltetrahydrofolate => Tetrahydrofolate. 5'-Phosphoribosylglycinamide + 5,10-Methenyltetrahydrofolate + H2O <=> 5'-Phosphoribosyl-N-formylglycinamide + Tetrahydrofolate (R04326, EC 2.1.2.2). Catalysed by phosphoribosylglycinamide formyltransferase 1: Q783_10680.
- 10-Formyltetrahydrofolate => Tetrahydrofolate. L-Methionyl-tRNA + 10-Formyltetrahydrofolate <=> Tetrahydrofolate + N-Formylmethionyl-tRNA (R03940, EC 2.1.2.9). Catalysed by methionyl-tRNA formyltransferase: Q783_04385.
- 10-Formyltetrahydrofolate <=> Tetrahydrofolate. 10-Formyltetrahydrofolate + 5'-Phosphoribosylglycinamide <=> Tetrahydrofolate + 5'-Phosphoribosyl-N-formylglycinamide (R04325, EC 2.1.2.2). Catalysed by phosphoribosylglycinamide formyltransferase 1: Q783_10680.
- 10-Formyltetrahydrofolate <=> Tetrahydrofolate. 10-Formyltetrahydrofolate + 1-(5'-Phosphoribosyl)-5-amino-4-imidazolecarboxamide <=> Tetrahydrofolate + 1-(5'-Phosphoribosyl)-5-formamido-4-imidazolecarboxamide (R04560, EC 2.1.2.3). Catalysed by phosphoribosylaminoimidazolecarboxamide formyltransferase / IMP cyclohydrolase: Q783_10675.
- Folate => Tetrahydrofolate. Tetrahydrofolate + 2 NAD+ <=> Folate + 2 NADH + 2 H+ (R00937, EC 1.5.1.3). Catalysed by dihydrofolate reductase: Q783_04790.
- Folate => Tetrahydrofolate. Tetrahydrofolate + 2 NADP+ <=> Folate + 2 NADPH + 2 H+ (R00940, EC 1.5.1.3). Catalysed by dihydrofolate reductase: Q783_04790.
- Folate <=> Dihydrofolate. Dihydrofolate + NAD+ <=> Folate + NADH + H+ (R02235, EC 1.5.1.3). Catalysed by dihydrofolate reductase: Q783_04790.
- Folate <=> Dihydrofolate. Dihydrofolate + NADP+ <=> Folate + NADPH + H+ (R02236, EC 1.5.1.3). Catalysed by dihydrofolate reductase: Q783_04790.

Name of this pathway: One carbon pool by folate - Carnobacterium inhibens
KEGG pathway caw00670
Class: Metabolism > Metabolism of cofactors and vitamins

## Modules complete in this genome
- C1-unit interconversion, prokaryotes (M00140)
- Glycine cleavage system (M00621)
